L-homocysteine biosynthesis in Polaribacter porphyrae

Class: Amino-acid biosynthesis. Proteins placed by automatic annotation (unreviewed entries).

Sub-pathway: L-homocysteine from S-adenosyl-L-homocysteine
Step 1 of 1: adenosylhomocysteinase (EC 3.13.2.1). Genes: ahcY (BTO18_13925, A0A2S7WRJ6)
  S-adenosyl-L-homocysteine + H2O = L-homocysteine + adenosine [RHEA:21708]
